EMBL GEMs Gluconacetobacter diazotrophicus PA1 5: Pyruvate metabolism
Organism: Gluconacetobacter diazotrophicus PA1 5
12 reactions and 12 genes.
The model file names no subsystems; reactions are grouped by the subsystem or pathway that their identifiers have in BiGG, VMH, KEGG or MetaCyc, so a group may be only a fragment of its pathway.

reaction | equation | compartment | EC | gene rule | PMID
ACKr: Acetate kinase | Acetate + ATP <=> Acetyl phosphate + ADP | cytosol | 2.7.2.15 | GDIA_RS09175 [WP_012553994_1] | -
PTAr: Phosphotransacetylase | Acetyl-CoA + Phosphate <=> Acetyl phosphate + Coenzyme A | cytosol | 2.3.1.8 | WP_043459143.1 | -
ACS: Acetyl-CoA synthetase | Acetate + ATP + Coenzyme A => Acetyl-CoA + AMP + Diphosphate | cytosol | 6.2.1.1 | acs [WP_012553294_1] | -
SUCOAACTr: Succinyl-CoA:acetate CoA transferase | Acetate + Succinyl-CoA <=> Acetyl-CoA + Succinate | cytosol | 2.8.3.18 | GDIA_RS00325 [WP_012225388_1] | -
ALR3: Aldose reductase (acetol) | Acetol + H+ + Nicotinamide adenine dinucleotide phosphate - reduced => (S)-Propane-1,2-diol + Nicotinamide adenine dinucleotide phosphate | cytosol | - | - | -
DMALRED: (S)-Malate:(acceptor) oxidoreductase | Flavin adenine dinucleotide oxidized + L-Malate => Flavin adenine dinucleotide reduced + Oxaloacetate | cytosol | 1.1.5.4 | GDIA_RS01940 [WP_012225973_1] | -
LALDO: D-Lactaldehyde NAD+ oxidoreductase (glutathione-formylating) | Reduced glutathione + D-Lactaldehyde + Nicotinamide adenine dinucleotide <=> H+ + (R)-S-Lactoylglutathione + Nicotinamide adenine dinucleotide - reduced | cytosol | - | GDIA_RS00405 [WP_012225414_1] or GDIA_RS14345 [WP_012554625_1] | -
LDH_D: D-lactate dehydrogenase | D-Lactate + Nicotinamide adenine dinucleotide <=> H+ + Nicotinamide adenine dinucleotide - reduced + Pyruvate | cytosol | 1.1.1.28 | - | -
PFOR: Pyruvate flavodoxin oxidoreductase | Coenzyme A + H+ + Pyruvate + Flavodoxin (oxidized) - obsolete => Acetyl-CoA + CO2 + Flavodoxin (reduced) - obsolete | cytosol | 1.2.7.-, 1.2.7.1 | WP_012227739.1 and GDIA_RS14615 [WP_012228079_1] | -
PYRDC: Pyruvate decarboxylase | H+ + Pyruvate => Acetaldehyde + CO2 | cytosol | 4.1.1.1 | GDIA_RS11305 [WP_012554212_1] | -
ALCD2ir: Alcohol dehydrogenase  reverse rxn  acetaldehyde   ethanol | Acetaldehyde + H+ + Nicotinamide adenine dinucleotide - reduced => Ethanol + Nicotinamide adenine dinucleotide | cytosol | 1.1.1.71 | adhP [WP_012553308_1] or acuI [WP_012553908_1] | -
ALCD2x: Alcohol dehydrogenase (ethanol) | Ethanol + Nicotinamide adenine dinucleotide <=> Acetaldehyde + H+ + Nicotinamide adenine dinucleotide - reduced | cytosol | 1.1.1.71 | GDIA_RS00405 [WP_012225414_1] or adhP [WP_012553308_1] or acuI [WP_012553908_1] | -

Genes: GDIA_RS09175, acs, adhP, acuI, GDIA_RS00405, GDIA_RS01940, GDIA_RS14345, WP_012227739.1, GDIA_RS14615, WP_043459143.1, GDIA_RS11305, GDIA_RS00325